A KEGG organism pathway
Organism: Paracoccus zhejiangensis (Prokaryotes > Bacteria > Alphaproteobacteria > Paracoccus)
Projected from a reference pathway through KEGG orthologs, so not all of it need apply to this organism.

Reactions
- 5-Carboxy-2-pentenoyl-CoA => (3S)-3-Hydroxyadipyl-CoA. 5-Carboxy-2-pentenoyl-CoA + H2O <=> (3S)-3-Hydroxyadipyl-CoA (R06942, EC 4.2.1.17). Catalysed by 3-hydroxyacyl-CoA dehydrogenase / enoyl-CoA hydratase / 3-hydroxybutyryl-CoA epimerase: CX676_09725.
- (3S)-3-Hydroxyadipyl-CoA => 3-Oxoadipyl-CoA. (3S)-3-Hydroxyadipyl-CoA + NAD+ <=> 3-Oxoadipyl-CoA + NADH + H+ (R06941, EC 1.1.1.35). Catalysed by 3-hydroxyacyl-CoA dehydrogenase / enoyl-CoA hydratase / 3-hydroxybutyryl-CoA epimerase: CX676_09725.
- Cyclohexane => Cyclohexanol. Cyclohexane + Oxygen + NADH + H+ <=> Cyclohexanol + NAD+ + H2O (R06945, EC 1.14.15.3). Catalysed by alkane 1-monooxygenase: CX676_17375.

This pathway is Caprolactam degradation - Paracoccus zhejiangensis.
KEGG pathway pzh00930
Class: Metabolism > Xenobiotics biodegradation and metabolism
